Target: HYI
Organism: Homo sapiens
Evidence: text mining, prediction, high-throughput screens or automatic expansion of pathway diagrams; not curated as such by hand
Identifier: Q5T013
Protein name: Putative hydroxypyruvate isomerase

Text-mined or predicted regulation:
1. Transcription factors without a cited paper, each regulates transcription of HYI: E2F1, EGR1, FOS, FOXA1, GATA2, HNF4A, STAT1, VDR [PAZAR, DoRothEA confidence D]; EP300 [ENCODE-distal]